Murein Recycling in Terrimonas ferruginea DSM 30193
Subsystem of EMBL GEMs Terrimonas ferruginea DSM 30193, a genome-scale metabolic model of Terrimonas ferruginea DSM 30193. It holds 24 reactions and 15 genes.
The model file names no subsystems; reactions are grouped by the subsystem or pathway that their identifiers have in BiGG, VMH, KEGG or MetaCyc, so a group may be only a fragment of its pathway.

- D-Alanyl-D-alanine + H2O => 2 D-Alanine in the cytosol. D-alanine-D-alanine dipeptidase (EC 3.4.13.22), encoded by WP_051268180.1.
- H2O + Two disacharide linked murein units, pentapeptide crosslinked tetrapeptide (A2pm->D-ala) (middle of chain) => Two linked disacharide pentapeptide and tetrapeptide murein units (uncrosslinked, middle of chain) in the periplasm. Murein D,D-endopeptidase (murein5px4p) (periplasm), encoded by WP_028786180.1.
- H2O + Three disacharide linked murein units (tetrapeptide crosslinked tetrapeptide (A2pm->D-ala) & tetrapeptide corsslinked tetrapeptide (A2pm->D-ala)) (middle of chain) => Three disacharide linked murein units (tetrapeptide crosslinked tetrapeptide (A2pm->D-ala), one uncrosslinked tetrapaptide) (middle of chain) in the periplasm. Murein D,D-endopeptidase (murein4px4px4p) (periplasm), encoded by WP_028786180.1.
- Three disacharide linked murein units (tetrapeptide crosslinked tetrapeptide (A2pm->D-ala), one uncrosslinked tetrapaptide) (middle of chain) => N-Acetyl-D-glucosamine(anhydrous)N-Acetylmuramyl-tetrapeptide + Two disacharide linked murein units, tetrapeptide corsslinked tetrapeptide (A2pm->D-ala) (middle of chain) in the periplasm. Murein lytic transglycosylase (murein4px4p4p) (periplasm), encoded by WP_051268352.1 or WP_051268364.1.
- N-Acetyl-D-glucosamine(anhydrous)N-Acetylmuramyl-tetrapeptide [periplasm] + H+ [periplasm] => N-Acetyl-D-glucosamine(anhydrous)N-Acetylmuramyl-tetrapeptide [cytosol] + H+ [cytosol]. GlcNAc-anhMurNAc tetrapeptide transport in via proton symport (periplasm), no gene assigned.
- N-Acetyl-D-glucosamine(anhydrous)N-Acetylmuramyl-tetrapeptide + H2O => L-alanine-D-glutamate-meso-2,6-diaminoheptanedioate-D-alanine + N-Acetyl-D-glucosamine(anhydrous)N-Acetylmuramic acid in the cytosol. N-Acetyl-D-glucosamine(anhydrous)N-Acetylmuramyl-tetrapeptide amidase, encoded by WP_028788265.1.
- L-alanine-D-glutamate-meso-2,6-diaminoheptanedioate-D-alanine + H2O => L-alanine-D-glutamate-meso-2,6-diaminoheptanedioate + D-Alanine in the cytosol. Tetrapeptide L,D-carboxypeptidase, encoded by WP_028787976.1 or WP_028787977.1.
- L-alanine-D-glutamate-meso-2,6-diaminoheptanedioate + ATP + UDP-N-acetylmuramate => ADP + H+ + Phosphate + UDP-N-acetylmuramoyl-L-alanyl-D-gamma-glutamyl-meso-2,6-diaminopimelate in the cytosol. UDP-N-acetylmuramate:L-alanyl-gamma-D-glutamyl-meso-diaminopimelate ligase, no gene assigned.
- N-Acetyl-D-glucosamine(anhydrous)N-Acetylmuramic acid + H2O => N-Acetyl-D-glucosamine + 1,6-anhydrous-N-Acetylmuramate in the cytosol. N-Acetyl-D-glucosamine(anhydrous)N-Acetylmuramyl beta -1,4-N-acetylglucosaminidase, no gene assigned.
- N-Acetyl-D-glucosamine + ATP => N-Acetyl-D-glucosamine 6-phosphate + ADP + H+ in the cytosol. N-acetylglucosamine kinase (EC 2.7.1.59), no gene assigned.
- 1,6-anhydrous-N-Acetylmuramate + ATP + H2O => N-acetylmuramate 6-phosphate + ADP + H+ in the cytosol. 1,6-anhydrous-N-Acetylmuramate kinase, encoded by WP_028787396.1.
- N-Acetyl-D-glucosamine(anhydrous)N-Acetylmuramyl-tetrapeptide + H2O => D-Alanine + N-Acetyl-D-glucosamine(anhydrous)N-Acetylmuramyl-tripeptide in the cytosol. N-Acetyl-D-glucosamine(anhydrous)N-Acetylmuramyl-tetrapeptide L,D-carboxypeptidase, encoded by WP_028787976.1 or WP_028787977.1.
- N-Acetyl-D-glucosamine(anhydrous)N-Acetylmuramyl-tripeptide + H2O => L-alanine-D-glutamate-meso-2,6-diaminoheptanedioate + N-Acetyl-D-glucosamine(anhydrous)N-Acetylmuramic acid in the cytosol. N-Acetyl-D-glucosamine(anhydrous)N-Acetylmuramyl-tripeptide amidase, encoded by WP_028788265.1.
- N-Acetyl-D-glucosamine(anhydrous)N-Acetylmuramyl-tetrapeptide + H2O => N-Acetyl-D-glucosamine + 1,6-anhydrous-N-Acetylmuramyl-tetrapeptide in the cytosol. N-Acetyl-D-glucosamine(anhydrous)N-Acetylmuramyl-tetrapeptide beta -1,4-N-acetylglucosaminidase, no gene assigned.
- 1,6-anhydrous-N-Acetylmuramyl-tetrapeptide + H2O => L-alanine-D-glutamate-meso-2,6-diaminoheptanedioate-D-alanine + 1,6-anhydrous-N-Acetylmuramate in the cytosol. Anhydrous-N-Acetylmuramyl-tetrapeptide amidase, encoded by WP_028788265.1.
- 1,6-anhydrous-N-Acetylmuramyl-tetrapeptide + H2O => D-Alanine + 1,6-anhydrous-N-Acetylmuramyl-tripeptide in the cytosol. Anhydrous-N-Acetylmuramyl-tetrapeptide L,D-carboxypeptidase, encoded by WP_028787976.1 or WP_028787977.1.
- 1,6-anhydrous-N-Acetylmuramyl-tripeptide + H2O => L-alanine-D-glutamate-meso-2,6-diaminoheptanedioate + 1,6-anhydrous-N-Acetylmuramate in the cytosol. Anhydrous-N-Acetylmuramyl-tripeptide amidase, encoded by WP_028788265.1.
- H2O + Two disacharide linked murein units, tetrapeptide corsslinked tetrapeptide (A2pm->D-ala) (middle of chain) => Two linked disacharide tetrapeptide murein units (uncrosslinked, middle of chain) in the periplasm. Murein D,D-endopeptidase (murein4px4p) (periplasm), encoded by WP_028786180.1.
- Two linked disacharide tetrapeptide murein units (uncrosslinked, middle of chain) => 2 N-Acetyl-D-glucosamine(anhydrous)N-Acetylmuramyl-tetrapeptide in the periplasm. Murein lytic transglycosylase (murein4p4p) (periplasm), encoded by WP_051268352.1 or WP_051268364.1.
- H2O + Two disacharide linked murein units, tripeptide crosslinked tripeptide (A2pm->A2pm) (middle of chain) => Two linked disacharide tripeptide murein units (uncrosslinked, middle of chain) in the periplasm. Murein L,D-endopeptidase (murein3px3p) (periplasm), encoded by WP_028786473.1 or WP_028787861.1 or WP_028787862.1 or WP_028788037.1 or WP_028788178.1 or WP_028788486.1 or WP_081658829.1.
- Two linked disacharide tripeptide murein units (uncrosslinked, middle of chain) => 2 N-Acetyl-D-glucosamine(anhydrous)N-Acetylmuramyl-tripeptide in the periplasm. Murein lytic transglycosylase (murein3p3p) (periplasm), encoded by WP_051268352.1 or WP_051268364.1.
- N-Acetyl-D-glucosamine(anhydrous)N-Acetylmuramyl-tripeptide [periplasm] + H+ [periplasm] => N-Acetyl-D-glucosamine(anhydrous)N-Acetylmuramyl-tripeptide [cytosol] + H+ [cytosol]. GlcNAc-anhMurNAc tripeptide transport in via proton symport (periplasm), no gene assigned.
- H2O + Two disacharide linked murein units, pentapeptide corsslinked tripeptide (A2pm->A2pm) (middle of chain) => Two linked disacharide pentapeptide and tripeptide murein units (uncrosslinked, middle of chain) in the periplasm. Murein L,D-endopeptidase (murein5px3p) (periplasm), encoded by WP_028786473.1 or WP_028787861.1 or WP_028787862.1 or WP_028788037.1 or WP_028788178.1 or WP_028788486.1 or WP_081658829.1.
- Two linked disacharide tetrapeptide and tripeptide murein units (uncrosslinked, middle of chain) => N-Acetyl-D-glucosamine(anhydrous)N-Acetylmuramyl-tripeptide + N-Acetyl-D-glucosamine(anhydrous)N-Acetylmuramyl-tetrapeptide in the periplasm. Murein lytic transglycosylase (murein4p3p) (periplasm), encoded by WP_051268352.1 or WP_051268364.1.

Genes: WP_028787976.1, WP_028787977.1, WP_028788265.1, WP_051268180.1, WP_028787396.1, WP_028786180.1, WP_028786473.1, WP_028787861.1, WP_028787862.1, WP_028788037.1, WP_028788178.1, WP_028788486.1, WP_081658829.1, WP_051268352.1, WP_051268364.1